# protein > synthesis > ribosome biogenesis > pre-rRNA processing and modifications > snoRNPs;protein > synthesis

Organism: Chlamydomonas reinhardtii
Source: MapMan bin assignment (MapMan 3, JGI v5.5)

protein > synthesis > ribosome biogenesis > pre-rRNA processing and modifications > snoRNPs;protein > synthesis > ribosomal protein (2):
- CHLRE_06g249250v5 (uncharacterized protein)
- CHLRE_16g690500v5 (uncharacterized protein)

protein > synthesis > ribosome biogenesis > pre-rRNA processing and modifications > snoRNPs;protein > synthesis > ribosome biogenesis (1):
- CHLRE_03g188550v5 (uncharacterized protein)

Parent bin: protein > synthesis > ribosome biogenesis > pre-rRNA processing and modifications > snoRNPs;protein
Child terms with annotated genes: protein > synthesis > ribosome biogenesis > pre-rRNA processing and modifications > snoRNPs;protein > synthesis > ribosomal protein (2); protein > synthesis > ribosome biogenesis > pre-rRNA processing and modifications > snoRNPs;protein > synthesis > ribosome biogenesis (1)
